# Benzoate degradation - Pseudomonas germanica
KEGG pathway pgf00362
Organism: Pseudomonas germanica (Prokaryotes > Bacteria > other Gammaproteobacteria > Pseudomonas)
Genes are placed on KEGG's reference pathway by orthology. The organism may not use every step.
Only part of this genome's gene assignments is listed here.
Class: Metabolism > Xenobiotics biodegradation and metabolism

Catechol ortho-cleavage, catechol => 3-oxoadipate (module M00568, complete in this genome)
1. Catechol => cis,cis-Muconate. Catechol + Oxygen <=> cis,cis-Muconate (R00817, EC 1.13.11.1). Catalysed by catechol 1,2-dioxygenase: catA (J0G10_14075).
2. cis,cis-Muconate <=> (S)-5-Oxo-2,5-dihydrofuran-2-acetate. Reaction R06989.
3. (S)-5-Oxo-2,5-dihydrofuran-2-acetate <=> 2-Oxo-2,3-dihydrofuran-5-acetate (R06990, EC 5.3.3.4). Catalysed by muconolactone D-isomerase: catC (J0G10_14070).
4. 2-Oxo-2,3-dihydrofuran-5-acetate => 3-Oxoadipate. Reaction R02991.

Further reactions
* Cyclohexane-1-carboxylate => trans-4-Hydroxycyclohexanecarboxylate. Cyclohexane-1-carboxylate + 2 Reduced ferredoxin + Oxygen + 2 H+ <=> trans-4-Hydroxycyclohexanecarboxylate + 2 Oxidized ferredoxin + H2O (R13327, EC 1.14.15.40). Catalysed by ferredoxin, 2Fe-2S: fdx (J0G10_25310).
* 3-Oxoadipyl-CoA => Succinyl-CoA + Acetyl-CoA. Succinyl-CoA + Acetyl-CoA <=> CoA + 3-Oxoadipyl-CoA (R00829, EC 2.3.1.16, 2.3.1.174). Catalysed by acetyl-CoA acyltransferase: fadA (J0G10_20850); 3-oxoadipyl-CoA thiolase: pcaF (J0G10_07670).
* 3,4-Dihydroxybenzoate => 3-Carboxy-cis,cis-muconate. 3,4-Dihydroxybenzoate + Oxygen <=> 3-Carboxy-cis,cis-muconate (R01631, EC 1.13.11.3). Catalysed by protocatechuate 3,4-dioxygenase, alpha subunit: pcaG (J0G10_07680); protocatechuate 3,4-dioxygenase, beta subunit: pcaH (J0G10_07675).
* 3-Carboxy-cis,cis-muconate => 2-Carboxy-2,5-dihydro-5-oxofuran-2-acetate. 2-Carboxy-2,5-dihydro-5-oxofuran-2-acetate <=> 3-Carboxy-cis,cis-muconate (R03307, EC 5.5.1.2). Catalysed by 3-carboxy-cis,cis-muconate cycloisomerase: J0G10_07690, J0G10_22390.
* 2-Carboxy-2,5-dihydro-5-oxofuran-2-acetate <=> 2-Oxo-2,3-dihydrofuran-5-acetate. 2-Carboxy-2,5-dihydro-5-oxofuran-2-acetate <=> 2-Oxo-2,3-dihydrofuran-5-acetate + CO2 (R03470, EC 4.1.1.44). Catalysed by 4-carboxymuconolactone decarboxylase: J0G10_05400, pcaC (J0G10_07700), J0G10_13605.
* 4-Hydroxybenzoate <=> 3,4-Dihydroxybenzoate. 4-Hydroxybenzoate + Oxygen + NADPH + H+ <=> 3,4-Dihydroxybenzoate + NADP+ + H2O (R01298, EC 1.14.13.2). Catalysed by p-hydroxybenzoate 3-monooxygenase: pobA (J0G10_24625).
* 4-Hydroxybenzoyl-CoA => 4-Hydroxybenzoate. 4-Hydroxybenzoyl-CoA + H2O <=> 4-Hydroxybenzoate + CoA (R01301, EC 3.1.2.23). Catalysed by 4-hydroxybenzoyl-CoA thioesterase: ybgC (J0G10_24265).
* 3-Hydroxypimeloyl-CoA => 3-Oxopimeloyl-CoA. 3-Hydroxypimeloyl-CoA + NAD+ <=> 3-Oxopimeloyl-CoA + NADH + H+ (R05305, EC 1.1.1.35). Catalysed by 3-hydroxyacyl-CoA dehydrogenase / enoyl-CoA hydratase / 3-hydroxybutyryl-CoA epimerase: J0G10_10070; 3-hydroxyacyl-CoA dehydrogenase / enoyl-CoA hydratase / 3-hydroxybutyryl-CoA epimerase / enoyl-CoA isomerase: fadB (J0G10_20855).
* 3-Oxopimeloyl-CoA => Glutaryl-CoA. 3-Oxopimeloyl-CoA + CoA <=> Glutaryl-CoA + Acetyl-CoA (R05586, EC 2.3.1.16). Catalysed by acetyl-CoA acyltransferase: fadA.
* Crotonoyl-CoA => (S)-3-Hydroxybutanoyl-CoA. (S)-3-Hydroxybutanoyl-CoA <=> Crotonoyl-CoA + H2O (R03026, EC 4.2.1.17). Catalysed by enoyl-CoA hydratase: J0G10_15610; 3-hydroxyacyl-CoA dehydrogenase / enoyl-CoA hydratase / 3-hydroxybutyryl-CoA epimerase: J0G10_10070; 3-hydroxyacyl-CoA dehydrogenase / enoyl-CoA hydratase / 3-hydroxybutyryl-CoA epimerase / enoyl-CoA isomerase: fadB.
* Acetoacetyl-CoA => Acetyl-CoA. 2 Acetyl-CoA <=> CoA + Acetoacetyl-CoA (R00238, EC 2.3.1.16, 2.3.1.9). Catalysed by acetyl-CoA C-acetyltransferase: J0G10_04405, J0G10_10065, J0G10_12335; acetyl-CoA acyltransferase: fadA.
* (1E)-4-Oxobut-1-ene-1,2,4-tricarboxylate => 4-Carboxy-4-hydroxy-2-oxoadipate. 4-Carboxy-4-hydroxy-2-oxoadipate <=> (1E)-4-Oxobut-1-ene-1,2,4-tricarboxylate + H2O (R04478, EC 4.2.1.83). Catalysed by 4-oxalomesaconate hydratase: galB (J0G10_16045).
* Benzoate => (1R,6S)-1,6-Dihydroxycyclohexa-2,4-diene-1-carboxylate. Benzoate + NADH + H+ + Oxygen <=> (1R,6S)-1,6-Dihydroxycyclohexa-2,4-diene-1-carboxylate + NAD+ (R05621, EC 1.14.12.10). Catalysed by benzoate/toluate 1,2-dioxygenase subunit alpha: benA (J0G10_14045); benzoate/toluate 1,2-dioxygenase subunit beta: benB (J0G10_14050); benzoate/toluate 1,2-dioxygenase reductase component: J0G10_14055.
* Benzoate => (1R,6S)-1,6-Dihydroxycyclohexa-2,4-diene-1-carboxylate. Benzoate + NADPH + H+ + Oxygen <=> (1R,6S)-1,6-Dihydroxycyclohexa-2,4-diene-1-carboxylate + NADP+ (R05622, EC 1.14.12.10). Catalysed by benzoate/toluate 1,2-dioxygenase subunit alpha: benA; benzoate/toluate 1,2-dioxygenase subunit beta: benB; benzoate/toluate 1,2-dioxygenase reductase component: J0G10_14055.

Modules complete in this genome
* Benzoate degradation, benzoate => catechol / methylbenzoate => methylcatechol (M00551)
* Catechol ortho-cleavage, catechol => 3-oxoadipate (M00568)
